Organism: Abyssibius alkaniclasticus 960558, genome GCF_020447305.1 (Alphaproteobacteria); 11 of 11 orthologous groups of one pathway present.

- MurA, UDP-N-acetylglucosamine enolpyruvyl transferase (COG0766; EC 2.5.1.7): LGT41_RS14480 (WP_274127627.1, 423 aa)
- MurB, UDP-N-acetylmuramate dehydrogenase (COG0812; 1.3.1.98): LGT41_RS08870 (WP_274126516.1, 309 aa)
- MurC, UDP-N-acetylmuramate-alanine ligase (COG0773; EC 6.3.2.8): LGT41_RS08855 (WP_274126511.1, 465 aa)
- MurD, UDP-N-acetylmuramoylalanine-D-glutamate ligase (COG0771; EC 6.3.2.9): LGT41_RS08840 (WP_274126508.1, 466 aa)
- MurE, UDP-N-acetylmuramyl tripeptide synthase (COG0769; EC 6.3.2.13): LGT41_RS08825 (WP_274129696.1, 484 aa)
- MurF, UDP-N-acetylmuramyl pentapeptide synthase (COG0770; EC 6.3.2.10): LGT41_RS08830 (WP_274126504.1, 480 aa)
- Rfe, UDP-N-acetylmuramyl pentapeptide phosphotransferase/UDP-N-acetylglucosamine-1-phosphate transferase (COG0472; EC 2.7.8.13): LGT41_RS08835 (WP_274126506.1, 361 aa), LGT41_RS15430 (WP_274127830.1, 359 aa)
- MurG, UDP-N-acetylglucosamine:LPS N-acetylglucosamine transferase (COG0707; EC 2.4.1.227): LGT41_RS04305 (WP_274128838.1, 725 aa), LGT41_RS08850 (WP_274126510.1, 364 aa)
- MurI, Glutamate racemase (COG0796; EC 5.1.1.3): LGT41_RS12050 (WP_274127127.1, 270 aa)
- DdlA, D-alanine-D-alanine ligase (COG1181; EC 6.3.2.4): LGT41_RS08875 (WP_274126518.1, 304 aa)
- Alr, Alanine racemase (COG0787; EC 5.1.1.1): LGT41_RS14260 (WP_274127577.1, 345 aa)

Pathway or system: Mureine biosynthesis.
